Beijerinckiaceae bacterium MG08
===============================

Carbohydrate-active enzymes of this genome, by CAZy family (locus or protein name [GenBank protein]).
Taxonomy ID: 1978229
Lineage: cellular organisms; Bacteria; Pseudomonadati; Pseudomonadota; Alphaproteobacteria; Hyphomicrobiales; Beijerinckiaceae; unclassified Beijerinckiaceae
Glycoside Hydrolases (GH) in 30 proteins; GlycosylTransferases (GT) in 43 proteins; Carbohydrate Esterases (CE) in 1 proteins; Carbohydrate-Binding Modules (CBM) in 4 proteins

GH3 (2): CU048_13990 [QBR72197.1]; CU048_10730 [QBR71676.1]
GH13 (2): CU048_06750 [QBR71027.1]; CU048_09260 (TreS) [QBR71439.1]
GH15 (2): CU048_10745 [QBR71679.1]; CU048_11470 [QBR71787.1]
GH16 (1): CU048_03675 [QBR70524.1]
GH17 (1): CU048_07815 [QBR71206.1]
GH23 (2): CU048_00915 [QBR72551.1]; CU048_02365 [QBR72595.1]
GH25 (1): CU048_15295 [QBR72420.1]
GH85+GH85 (1): CU048_06795 [QBR71036.1]
GH94 (1): CU048_13915 [QBR72948.1]
GH102 (1): CU048_07940 [QBR71227.1]
GH103 (4): CU048_01180 [QBR72559.1]; CU048_09160 [QBR71423.1]; CU048_05980 [QBR70902.1]; CU048_11475 [QBR71788.1]
GH108 (1): CU048_04445 [QBR70648.1]
GH144 (1): CU048_10740 [QBR71678.1]
GH176 (2): CU048_03275 [QBR72621.1]; CU048_04875 [QBR72666.1]
GH186 (3): CU048_00040 [QBR69935.1]; CU048_08025 [QBR71238.1]; CU048_06035 [QBR72701.1]
GHnc (2): CU048_03665 [QBR72632.1]; CU048_04630 [QBR70680.1]
GT1 (1): CU048_08795 [QBR71361.1]
GT2 (10): CU048_11100 [QBR71732.1]; CU048_00035 [QBR69934.1]; CU048_07220 [QBR71107.1]; CU048_03160 [QBR70439.1]; CU048_09005 [QBR71395.1]; CU048_15655 [QBR72484.1]; CU048_02710 [QBR70366.1]; CU048_06565 [QBR70997.1]; CU048_01490 [QBR72569.1]; CU048_15835 [QBR72985.1]
GT4 (14): CU048_02715 [QBR70367.1]; CU048_13295 [QBR72080.1]; CU048_08755 [QBR72788.1]; CU048_15645 [QBR72482.1]; CU048_02510 [QBR70337.1]; CU048_03050 [QBR72615.1]; CU048_06030 [QBR70912.1]; CU048_14205 [QBR72237.1]; CU048_06940 [QBR71059.1]; CU048_13605 [QBR72131.1]; CU048_06395 [QBR70972.1]; CU048_06585 [QBR71001.1]; CU048_04890 [QBR70724.1]; CU048_04880 [QBR70722.1]
GT5 (1): CU048_13195 [QBR72063.1]
GT20 (1): CU048_04930 (OtsA) [QBR70731.1]
GT21 (2): CU048_09860 [QBR72828.1]; CU048_05775 [QBR70867.1]
GT28 (1): CU048_13405 (MurG) [QBR72097.1]
GT30 (1): CU048_01665 [QBR70198.1]
GT35 (1): CU048_13180 [QBR72060.1]
GT41 (2): CU048_14030 [QBR72204.1]; CU048_10470 [QBR71631.1]
GT51 (5): CU048_15820 [QBR72513.1]; CU048_00230 (PbpC) [QBR69968.1]; CU048_15230 [QBR72409.1]; CU048_04820 [QBR70712.1]; CU048_13260 [QBR72930.1]
GT70 (1): CU048_02700 [QBR70364.1]
GT119 (1): CU048_13400 [QBR72096.1]
GTnc (2): CU048_00880 [QBR70071.1]; CU048_02705 [QBR70365.1]
CE9 (1): CU048_03325 (NagA) [QBR70467.1]
CBM48+GH13 (1): CU048_13185 [QBR72061.1]
CBM48+GH13+GH77 (1): CU048_13205 [QBR72065.1]
CBM50 (2): CU048_03205 [QBR70448.1]; CU048_02035 [QBR70257.1]